Gravitropism under normal or artificial gravity environments

Organism: Arabidopsis thaliana
Source: Plant Reactome R-ATH-9826798; GO: gravitropism (GO:0009630)

Inferred computationally, by protein orthology, from the curated rice pathway; names of forms and residue numbers follow that pathway's proteins.

Part of: Responses to stimuli: abiotic stimuli and stresses
Sub-pathways:
- Regulation of seed germination and coleoptile growth under submergence and normal gravity environment
- Root gravitropism
- Shoot gravitropism: development, growth, and architecture of shoot in response to gravity

Members (sub-pathways included) (138): ADG1, AGF1, AGL44, APL1, APL2, APL3, APL4, APX2, AT-HSFA7B, AT1G07200, AT1G12630, AT1G19230, AT1G22490, AT1G70820, AT1G71690, AT1G72210, AT1G75340, AT2G29970, AT2G40130, AT2G44940, AT3G01190, AT3G03990, AT3G07760, AT3G60490, AT4G03950, AT4G29930, AT5G15180, AT5G17530, AT5G22920, AT5G52020, AT5G56840, AT5G65320, ATHB-21, BBX14, BBX15, BBX21, BEH1, BEH2, BEH4, BES1, BZR1, BZS1, CBF1, CBF2, CBF4, CCD7, CCD8, CPK13, CSD1, CSD2, CYP711A1, CYP714A1, CYP714A2, D27, DBE1, DDF1, DREB1A, EDF3, EIR1, EMB2729, ERF71, ESC, EXPA17, EXPB2, EXPB4, EXPB5, EXPB6, FSD1, FSD2, FSD3, GBSS1, GPT1, GPT2, GXM2, GXM3, GXMT1, HAT1, HAT2, HB-2, HB40, HB53, HSFA6A, HSFA6B, HSFA7A, HSFB4, IBM1, ISA1, ISA3, KNAT1, LDA, MAX2, MSD1, MYB112, MYB48, MYB50, MYB59, MYB61, NAC59, NAC6, NCED4, NF-YC11, PGM2, PGM3, PGMP, PIN5, PIN8, RBOH F, RBOHB, SBE2.1, SBE2.2, SOB3, SS1, SS2, SS3, SS4, TCP17, TCP2, TCP24, TCP5, TLP2, TLP6, TPL, TPR1, TPR2, TPR3, UBC28, VLN2, VLN3, WOX11, WOX12, WRKY18, WRKY40, WRKY60, YAB2, YSL1, YSL2, YSL3, ddf2
Oryza sativa Japonica Group genes: CPK13, CPK5, RBOHE, RBOHF